Histidine metabolism in Xuhuaishuia manganoxidans DY6 4
Subsystem of EMBL GEMs Xuhuaishuia manganoxidans DY6 4, a genome-scale metabolic model of Xuhuaishuia manganoxidans DY6 4. It holds 12 reactions and 13 genes.
The model file names no subsystems; reactions are grouped by the subsystem or pathway that their identifiers have in BiGG, VMH, KEGG or MetaCyc, so a group may be only a fragment of its pathway.

1. Allantoate amidinohydrolase  reversible, EC 3.5.3.4
   Allantoate + H2O ⇌ (-)-Ureidoglycolate + Urea  (cytosol)

2. N-Formyl-L-glutamate amidohydrolase, EC 3.5.1.68
   H2O + N-Formyl-L-glutamate → Formate + L-Glutamate + 2 H+  (cytosol)
   Genes: WP_076979689.1

3. Histidinol-phosphate transaminase, EC 2.6.1.9
   L-Glutamate + 3-(Imidazol-4-yl)-2-oxopropyl phosphate → 2-Oxoglutarate + L-Histidinol phosphate  (cytosol)
   Genes: WP_076979285.1

4. Histidinol-phosphatase, EC 3.1.3.15
   H2O + L-Histidinol phosphate → L-Histidinol + Phosphate  (cytosol)

5. Histidinol dehydrogenase, EC 1.1.1.23
   H2O + L-Histidinol + 2 NAD+ → 3 H+ + L-Histidine + 2 NADH  (cytosol)
   Genes: WP_076979369.1 or WP_076980504.1

6. Phosphoribosylpyrophosphate synthetase, EC 2.7.6.1
   ATP + Alpha-D-Ribose 5-phosphate ⇌ AMP + H+ + 5-Phospho-alpha-D-ribose 1-diphosphate  (cytosol)
   Genes: WP_076979270.1

7. ATP phosphoribosyltransferase, EC 2.4.2.17
   ATP + 5-Phospho-alpha-D-ribose 1-diphosphate → Diphosphate + 1-(5-Phosphoribosyl)-ATP  (cytosol)
   Genes: WP_076980383.1

8. Phosphoribosyl-ATP pyrophosphatase, EC 3.6.1.31
   H2O + 1-(5-Phosphoribosyl)-ATP → H+ + Diphosphate + 1-(5-Phosphoribosyl)-AMP  (cytosol)
   Genes: WP_076978724.1 or WP_076980553.1

9. Phosphoribosyl-AMP cyclohydrolase, EC 3.5.4.19
   H2O + 1-(5-Phosphoribosyl)-AMP → 1-(5-Phosphoribosyl)-5-[(5-phosphoribosylamino)methylideneamino]imidazole-4-carboxamide  (cytosol)
   Genes: WP_076978724.1

10. 1-(5-phosphoribosyl)-5-[(5-phosphoribosylamino)methylideneamino)imidazole-4-carboxamide isomerase, EC 5.3.1.16
   1-(5-Phosphoribosyl)-5-[(5-phosphoribosylamino)methylideneamino]imidazole-4-carboxamide ⇌ 5-[(5-phospho-1-deoxyribulos-1-ylamino)methylideneamino]-1-(5-phosphoribosyl)imidazole-4-carboxamide  (cytosol)
   Genes: WP_076980554.1

11. Imidazole-glycerol-3-phosphate synthase, EC 4.1.3.-
   L-Glutamine + 5-[(5-phospho-1-deoxyribulos-1-ylamino)methylideneamino]-1-(5-phosphoribosyl)imidazole-4-carboxamide → 5-Amino-1-(5-Phospho-D-ribosyl)imidazole-4-carboxamide + D-erythro-1-(Imidazol-4-yl)glycerol 3-phosphate + L-Glutamate + H+  (cytosol)
   Genes: WP_076980557.1 or WP_083707838.1 or (WP_076980557.1 and WP_076981347.1) or (WP_076980557.1 and WP_083707838.1)

12. Imidazoleglycerol-phosphate dehydratase, EC 4.2.1.19
   D-erythro-1-(Imidazol-4-yl)glycerol 3-phosphate → H2O + 3-(Imidazol-4-yl)-2-oxopropyl phosphate  (cytosol)
   Genes: WP_076980558.1

Genes: WP_076980383.1, WP_076979369.1, WP_076980504.1, WP_076979285.1, WP_076980557.1, WP_083707838.1, WP_076981347.1, WP_076980558.1, WP_076979689.1, WP_076978724.1, WP_076980553.1, WP_076980554.1, WP_076979270.1